Organism: Acer truncatum
Source: MapMan bin assignment (PLAZA 5.0)

Exoribonuclease (2):
Atru.chr2.1480, Atru.chr6.3188

Exoribonuclease (1):
Atru.chr3.27

Nuclear Targeting (NEXT) activation (4):
Atru.chr10.855, Atru.chr12.1185, Atru.chr13.2533, Atru.chr8.797

Degradation (1):
Atru.chr13.1586

Poly(A) polymerase (2):
Atru.chr2.2651 Atru.chr2.2673

SUPERKILLER (SKI) regulation (4):
Atru.chr12.2297, Atru.chr13.20, Atru.chr3.4061, Atru.chr7.2629

Regulatory cofactor (1):
Atru.chr6.2370

Regulatory cofactor (1):
Atru.chr6.2861

MapMan bin: RNA processing > RNA surveillance > exosome complex > associated co-factor activities
Identifier: 16.4.1.2
Parent bin: RNA processing > RNA surveillance > exosome complex
Child terms with annotated genes: RNA processing > RNA surveillance > exosome complex > associated co-factor activities > exoribonuclease (RRP6L) (2); RNA processing > RNA surveillance > exosome complex > associated co-factor activities > exoribonuclease (Dis3/RRP44) (1); RNA processing > RNA surveillance > exosome complex > associated co-factor activities > Nuclear Exosome Targeting (NEXT) activation complex (4); RNA processing > RNA surveillance > exosome complex > associated co-factor activities > RNA degradation surveillance factor (SOP1) (1); RNA processing > RNA surveillance > exosome complex > associated co-factor activities > poly(A) RNA polymerase (TRF4) (2); RNA processing > RNA surveillance > exosome complex > associated co-factor activities > SUPERKILLER (SKI) regulation complex (4); RNA processing > RNA surveillance > exosome complex > associated co-factor activities > regulatory cofactor (RST1) (1); RNA processing > RNA surveillance > exosome complex > associated co-factor activities > regulatory cofactor (RIPR) (1)
